# Redox homeostasis > thiol-based redox regulation > thioredoxin activities > F-type thioredoxin

Organism: Secale cereale
Source: MapMan bin assignment (PLAZA 5.0)

Genes assigned to this bin (1):
- GWHGASIY017189

Identifier: 10.4.3.1
Parent bin: Redox homeostasis > thiol-based redox regulation > thioredoxin activities
